# Purine metabolism - Marixanthomonas sp. SCSIO 43207
KEGG pathway marx00230
Organism: Marixanthomonas sp. SCSIO 43207 (Prokaryotes > Bacteria > Bacteroidota > Marixanthomonas)
The steps and any description are KEGG's general ones. This genome's genes are matched to them by orthology.
Class: Metabolism > Nucleotide metabolism

De novo purine biosynthesis, PRPP + glutamine => IMP (module M00048, complete in this genome):
Step 1: 5-Phospho-alpha-D-ribose 1-diphosphate + L-Glutamine => 5-Phosphoribosylamine. 5-Phosphoribosylamine + Diphosphate + L-Glutamate <=> L-Glutamine + 5-Phospho-alpha-D-ribose 1-diphosphate + H2O (R01072, EC 2.4.2.14). Catalysed by amidophosphoribosyltransferase: INR76_04525.
Step 2: 5-Phosphoribosylamine => 5'-Phosphoribosylglycinamide. ATP + 5-Phosphoribosylamine + Glycine <=> ADP + Orthophosphate + 5'-Phosphoribosylglycinamide (R04144, EC 6.3.4.13). Catalysed by phosphoribosylamine---glycine ligase: purD (INR76_03885).
Step 3: 5'-Phosphoribosylglycinamide => 5'-Phosphoribosyl-N-formylglycinamide. 10-Formyltetrahydrofolate + 5'-Phosphoribosylglycinamide <=> Tetrahydrofolate + 5'-Phosphoribosyl-N-formylglycinamide (R04325, EC 2.1.2.2). Catalysed by phosphoribosylglycinamide formyltransferase 1: INR76_04505. Alternatively: Formate + ATP + 5'-Phosphoribosylglycinamide <=> ADP + Orthophosphate + 5'-Phosphoribosyl-N-formylglycinamide (R06974, EC 6.3.1.21). Catalysed by phosphoribosylglycinamide formyltransferase 2: purT (INR76_01425).
Step 4: 5'-Phosphoribosyl-N-formylglycinamide => 2-(Formamido)-N1-(5'-phosphoribosyl)acetamidine. ATP + 5'-Phosphoribosyl-N-formylglycinamide + L-Glutamine + H2O <=> ADP + Orthophosphate + 2-(Formamido)-N1-(5'-phosphoribosyl)acetamidine + L-Glutamate (R04463, EC 6.3.5.3). Catalysed by phosphoribosylformylglycinamidine synthase: purL (INR76_09280).
Step 5: 2-(Formamido)-N1-(5'-phosphoribosyl)acetamidine => Aminoimidazole ribotide. ATP + 2-(Formamido)-N1-(5'-phosphoribosyl)acetamidine <=> ADP + Orthophosphate + Aminoimidazole ribotide (R04208, EC 6.3.3.1). Catalysed by phosphoribosylformylglycinamidine cyclo-ligase: INR76_00660.
Step 6: Aminoimidazole ribotide => 5-Carboxyamino-1-(5-phospho-D-ribosyl)imidazole. ATP + Aminoimidazole ribotide + HCO3- <=> ADP + Orthophosphate + 5-Carboxyamino-1-(5-phospho-D-ribosyl)imidazole (R07404, EC 6.3.4.18). Catalysed by 5-(carboxyamino)imidazole ribonucleotide synthase: purK (INR76_07050).
Step 7: 5-Carboxyamino-1-(5-phospho-D-ribosyl)imidazole <=> 1-(5-Phospho-D-ribosyl)-5-amino-4-imidazolecarboxylate (R07405, EC 5.4.99.18). Catalysed by 5-(carboxyamino)imidazole ribonucleotide mutase: purE (INR76_07045).
Step 8: 1-(5-Phospho-D-ribosyl)-5-amino-4-imidazolecarboxylate <=> 1-(5'-Phosphoribosyl)-5-amino-4-(N-succinocarboxamide)-imidazole. ATP + 1-(5-Phospho-D-ribosyl)-5-amino-4-imidazolecarboxylate + L-Aspartate <=> ADP + Orthophosphate + 1-(5'-Phosphoribosyl)-5-amino-4-(N-succinocarboxamide)-imidazole (R04591, EC 6.3.2.6). Catalysed by phosphoribosylaminoimidazole-succinocarboxamide synthase: INR76_12340.
Step 9: 1-(5'-Phosphoribosyl)-5-amino-4-(N-succinocarboxamide)-imidazole <=> 1-(5'-Phosphoribosyl)-5-amino-4-imidazolecarboxamide. 1-(5'-Phosphoribosyl)-5-amino-4-(N-succinocarboxamide)-imidazole <=> Fumarate + 1-(5'-Phosphoribosyl)-5-amino-4-imidazolecarboxamide (R04559, EC 4.3.2.2). Catalysed by adenylosuccinate lyase: purB (INR76_09475).
Step 10: 1-(5'-Phosphoribosyl)-5-amino-4-imidazolecarboxamide => 1-(5'-Phosphoribosyl)-5-formamido-4-imidazolecarboxamide. 10-Formyltetrahydrofolate + 1-(5'-Phosphoribosyl)-5-amino-4-imidazolecarboxamide <=> Tetrahydrofolate + 1-(5'-Phosphoribosyl)-5-formamido-4-imidazolecarboxamide (R04560, EC 2.1.2.3). Catalysed by phosphoribosylaminoimidazolecarboxamide formyltransferase / IMP cyclohydrolase: purH (INR76_02280).
Step 11: 1-(5'-Phosphoribosyl)-5-formamido-4-imidazolecarboxamide <=> IMP. IMP + H2O <=> 1-(5'-Phosphoribosyl)-5-formamido-4-imidazolecarboxamide (R01127, EC 3.5.4.10). Catalysed by phosphoribosylaminoimidazolecarboxamide formyltransferase / IMP cyclohydrolase: purH.

Guanine ribonucleotide biosynthesis, IMP => GDP,GTP (module M00050, complete in this genome):
Step 1: IMP => Xanthosine 5'-phosphate. IMP + NAD+ + H2O <=> Xanthosine 5'-phosphate + NADH + H+ (R01130, EC 1.1.1.205). Catalysed by IMP dehydrogenase: guaB (INR76_13005).
Step 2: Xanthosine 5'-phosphate => GMP. ATP + Xanthosine 5'-phosphate + Ammonia <=> AMP + Diphosphate + GMP (R01230, EC 6.3.5.2). Catalysed by GMP synthase (glutamine-hydrolysing): guaA (INR76_13560). Alternatively: ATP + Xanthosine 5'-phosphate + L-Glutamine + H2O <=> AMP + Diphosphate + GMP + L-Glutamate (R01231, EC 6.3.5.2). Catalysed by GMP synthase (glutamine-hydrolysing): guaA.
Step 3: GMP <=> GDP. ATP + GMP <=> ADP + GDP (R00332, EC 2.7.4.8). Catalysed by guanylate kinase: gmk (INR76_04670).
Step 4: GDP <=> GTP. ATP + GDP <=> ADP + GTP (R00330, EC 2.7.4.6). Catalysed by nucleoside-diphosphate kinase: INR76_13615.

Adenine ribonucleotide biosynthesis, IMP => ADP,ATP (module M00049, complete in this genome):
Step 1: IMP => N6-(1,2-Dicarboxyethyl)-AMP. GTP + IMP + L-Aspartate <=> GDP + Orthophosphate + N6-(1,2-Dicarboxyethyl)-AMP (R01135, EC 6.3.4.4). Catalysed by adenylosuccinate synthase: INR76_13315.
Step 2: N6-(1,2-Dicarboxyethyl)-AMP => AMP. N6-(1,2-Dicarboxyethyl)-AMP <=> Fumarate + AMP (R01083, EC 4.3.2.2). Catalysed by adenylosuccinate lyase: purB.
Step 3: AMP <=> ADP. ATP + AMP <=> 2 ADP (R00127, EC 2.7.4.3). Catalysed by adenylate kinase: INR76_07060.
Step 4: ADP <=> ATP. ATP + NDP <=> ADP + Nucleoside triphosphate (R00331, EC 2.7.4.6). Catalysed by nucleoside-diphosphate kinase: INR76_13615.

Deoxyribonucleotide biosynthesis, ADP/GDP/CDP/UDP => dATP/dGTP/dCTP/dUTP (module M00053, complete in this genome):
Step 1: ADP => dADP. dADP + Thioredoxin disulfide + H2O <=> Thioredoxin + ADP (R02017, EC 1.17.4.1). Catalysed by ribonucleoside-diphosphate reductase alpha chain: INR76_09085; ribonucleoside-diphosphate reductase beta chain: INR76_09080.
Step 2: dADP <=> dATP. ATP + dADP <=> ADP + dATP (R01137, EC 2.7.4.6). Catalysed by nucleoside-diphosphate kinase: INR76_13615.
Step 3: New starting compound: GDP => dGDP. dGDP + Thioredoxin disulfide + H2O <=> GDP + Thioredoxin (R02019, EC 1.17.4.1). Catalysed by ribonucleoside-diphosphate reductase alpha chain: INR76_09085; ribonucleoside-diphosphate reductase beta chain: INR76_09080.
Step 4: dGDP <=> dGTP. ATP + dGDP <=> ADP + dGTP (R01857, EC 2.7.4.6). Catalysed by nucleoside-diphosphate kinase: INR76_13615.
Step 5: New starting compound: CDP => dCDP. dCDP + Thioredoxin disulfide + H2O <=> Thioredoxin + CDP (R02024, EC 1.17.4.1). Catalysed by ribonucleoside-diphosphate reductase alpha chain: INR76_09085; ribonucleoside-diphosphate reductase beta chain: INR76_09080.
Step 6: dCDP => dCTP. ATP + dCDP <=> ADP + dCTP (R02326, EC 2.7.4.6). Catalysed by nucleoside-diphosphate kinase: INR76_13615.
Step 7: New starting compound: UDP => dUDP. dUDP + Thioredoxin disulfide + H2O <=> Thioredoxin + UDP (R02018, EC 1.17.4.1). Catalysed by ribonucleoside-diphosphate reductase alpha chain: INR76_09085; ribonucleoside-diphosphate reductase beta chain: INR76_09080.
Step 8: dUDP => dUTP. ATP + dUDP <=> ADP + dUTP (R02331, EC 2.7.4.6). Catalysed by nucleoside-diphosphate kinase: INR76_13615.

Guanine ribonucleotide degradation, GMP => Urate (module M00959, partly present):
Step 1: GMP => Guanosine. GMP + H2O <=> Guanosine + Orthophosphate (R01227, EC 3.1.3.5). Catalysed by 5'/3'-nucleotidase: surE (INR76_02150).
Step 2: Guanosine <=> Guanine. Guanosine + Orthophosphate <=> Guanine + alpha-D-Ribose 1-phosphate (R02147, EC 2.4.2.1). Catalysed by purine-nucleoside phosphorylase: INR76_06315.
Step 3: Guanine => Xanthine. Guanine + H2O <=> Xanthine + Ammonia (R01676, EC 3.5.4.3). Catalysed by guanine deaminase: INR76_12950.
Step 4: Xanthine => Urate. Reaction R02103 or R02107. No gene is listed for this step.

Further reactions:
- IMP => Inosine. IMP + H2O <=> Inosine + Orthophosphate (R01126, EC 3.1.3.5). Catalysed by 5'/3'-nucleotidase: surE.
- AMP => Adenosine. AMP + H2O <=> Adenosine + Orthophosphate (R00183, EC 3.1.3.5). Catalysed by 5'/3'-nucleotidase: surE.
- Inosine <=> Hypoxanthine. Inosine + Orthophosphate <=> Hypoxanthine + alpha-D-Ribose 1-phosphate (R01863, EC 2.4.2.1). Catalysed by purine-nucleoside phosphorylase: INR76_06315.
- D-Ribose 5-phosphate => 5-Phospho-alpha-D-ribose 1-diphosphate. ATP + D-Ribose 5-phosphate <=> AMP + 5-Phospho-alpha-D-ribose 1-diphosphate (R01049, EC 2.7.6.1). Catalysed by ribose-phosphate pyrophosphokinase: INR76_05455.
- 1-(5'-Phosphoribosyl)-5-amino-4-imidazolecarboxamide <=> 5-Amino-4-imidazolecarboxyamide. 1-(5'-Phosphoribosyl)-5-amino-4-imidazolecarboxamide + Diphosphate <=> 5-Amino-4-imidazolecarboxyamide + 5-Phospho-alpha-D-ribose 1-diphosphate (R04378, EC 2.4.2.7). Catalysed by adenine phosphoribosyltransferase: INR76_00720.
- Adenine <=> Deoxyadenosine. Deoxyadenosine + Orthophosphate <=> Adenine + 2-Deoxy-D-ribose 1-phosphate (R02557, EC 2.4.2.1). Catalysed by purine-nucleoside phosphorylase: INR76_06315.
- Deoxyadenosine => dAMP. ATP + Deoxyadenosine <=> ADP + dAMP (R02089, EC 2.7.1.76). Catalysed by deoxyadenosine/deoxycytidine kinase: INR76_01930.
- dAMP <=> dADP. ATP + dAMP <=> ADP + dADP (R01547, EC 2.7.4.3). Catalysed by adenylate kinase: INR76_07060.
- dAMP <=> Deoxyadenosine. dAMP + H2O <=> Deoxyadenosine + Orthophosphate (R02088, EC 3.1.3.5). Catalysed by 5'/3'-nucleotidase: surE.
- Deoxyinosine <=> Hypoxanthine. Deoxyinosine + Orthophosphate <=> Hypoxanthine + 2-Deoxy-D-ribose 1-phosphate (R02748, EC 2.4.2.1). Catalysed by purine-nucleoside phosphorylase: INR76_06315.
- AMP <=> Adenine. AMP + Diphosphate <=> Adenine + 5-Phospho-alpha-D-ribose 1-diphosphate (R00190, EC 2.4.2.7). Catalysed by adenine phosphoribosyltransferase: INR76_00720.
- Adenosine <=> Adenine. Adenosine + Orthophosphate <=> Adenine + alpha-D-Ribose 1-phosphate (R01561, EC 2.4.2.1). Catalysed by purine-nucleoside phosphorylase: INR76_06315.
- Xanthosine 5'-phosphate => Xanthosine. Xanthosine 5'-phosphate + H2O <=> Xanthosine + Orthophosphate (R02719, EC 3.1.3.5). Catalysed by 5'/3'-nucleotidase: surE.
- Xanthosine <=> Xanthine. Xanthosine + Orthophosphate <=> Xanthine + alpha-D-Ribose 1-phosphate (R02297, EC 2.4.2.1). Catalysed by purine-nucleoside phosphorylase: INR76_06315.
- ATP => 3',5'-Cyclic AMP. ATP <=> 3',5'-Cyclic AMP + Diphosphate (R00089, EC 4.6.1.1). Catalysed by adenylate cyclase: INR76_00130, INR76_10125.
- dGTP => dGMP. dGTP + H2O <=> dGMP + Diphosphate (R01855, EC 3.6.1.-). Catalysed by XTP/dITP diphosphohydrolase: INR76_09500.
- dGMP <=> Deoxyguanosine. dGMP + H2O <=> Deoxyguanosine + Orthophosphate (R01968, EC 3.1.3.5). Catalysed by 5'/3'-nucleotidase: surE.
- dGMP <=> dGDP. ATP + dGMP <=> ADP + dGDP (R02090, EC 2.7.4.8). Catalysed by guanylate kinase: gmk.
- N6-Succino-2-amino-2'-deoxyadenylate => dZMP. N6-Succino-2-amino-2'-deoxyadenylate <=> dZMP + Fumarate (R12851, EC 4.3.2.2). Catalysed by adenylosuccinate lyase: purB.
- dZMP => dZDP. dZMP + ATP <=> dZDP + ADP (R12852, EC 2.7.4.8). Catalysed by guanylate kinase: gmk.
- dZDP => dZTP. dZDP + ATP <=> dZTP + ADP (R12853, EC 2.7.4.6). Catalysed by nucleoside-diphosphate kinase: INR76_13615.
- Deoxyguanosine <=> Guanine. Deoxyguanosine + Orthophosphate <=> Guanine + 2-Deoxy-D-ribose 1-phosphate (R01969, EC 2.4.2.1). Catalysed by purine-nucleoside phosphorylase: INR76_06315.
- dGTP => Deoxyguanosine. dGTP + H2O <=> Deoxyguanosine + Triphosphate (R01856, EC 3.1.5.1). Catalysed by dGTPase: INR76_03010.
- GTP => Guanosine 3'-diphosphate 5'-triphosphate. ATP + GTP <=> AMP + Guanosine 3'-diphosphate 5'-triphosphate (R00429, EC 2.7.6.5). Catalysed by GTP diphosphokinase / guanosine-3',5'-bis(diphosphate) 3'-diphosphatase: INR76_13305.
- Guanosine 3'-diphosphate 5'-triphosphate <=> Guanosine 3',5'-bis(diphosphate). Guanosine 3'-diphosphate 5'-triphosphate + H2O <=> Guanosine 3',5'-bis(diphosphate) + Orthophosphate (R03409, EC 3.6.1.11, 3.6.1.40). Catalysed by exopolyphosphatase / guanosine-5'-triphosphate,3'-diphosphate pyrophosphatase: INR76_11275.
- Guanosine 3',5'-bis(diphosphate) <=> GDP. Guanosine 3',5'-bis(diphosphate) + H2O <=> GDP + Diphosphate (R00336, EC 3.1.7.2). Catalysed by GTP diphosphokinase / guanosine-3',5'-bis(diphosphate) 3'-diphosphatase: INR76_13305.
- GTP => 3',5'-Cyclic GMP. GTP <=> 3',5'-Cyclic GMP + Diphosphate (R00434, EC 4.6.1.1). Catalysed by adenylate cyclase: INR76_00130, INR76_10125.
- IDP <=> ITP. ATP + IDP <=> ADP + ITP (R00722, EC 2.7.4.6). Catalysed by nucleoside-diphosphate kinase: INR76_13615.
- ITP => IMP. ITP + H2O <=> IMP + Diphosphate (R00720, EC 3.6.1.66). Catalysed by XTP/dITP diphosphohydrolase: INR76_09500.
- XTP => Xanthosine 5'-phosphate. XTP + H2O <=> Xanthosine 5'-phosphate + Diphosphate (R02720, EC 3.6.1.66). Catalysed by XTP/dITP diphosphohydrolase: INR76_09500.
- dIDP <=> dITP. ATP + dIDP <=> ADP + dITP (R03530, EC 2.7.4.6). Catalysed by nucleoside-diphosphate kinase: INR76_13615.
- dITP => 2'-Deoxyinosine 5'-phosphate. dITP + H2O <=> 2'-Deoxyinosine 5'-phosphate + Diphosphate (R03531, EC 3.6.1.66). Catalysed by XTP/dITP diphosphohydrolase: INR76_09500.
- 3'-AMP => Adenosine. 3'-AMP + H2O <=> Adenosine + Orthophosphate (R01562, EC 3.1.3.6). Catalysed by 5'/3'-nucleotidase: surE.
- Guanosine 3'-phosphate => Guanosine. Guanosine 3'-phosphate + H2O <=> Guanosine + Orthophosphate (R02148, EC 3.1.3.6). Catalysed by 5'/3'-nucleotidase: surE.
- Sulfate => Adenylyl sulfate. ATP + Sulfate <=> Diphosphate + Adenylyl sulfate (R00529, EC 2.7.7.4). Catalysed by sulfate adenylyltransferase subunit 1: INR76_09840; sulfate adenylyltransferase subunit 2: cysD (INR76_09835).
- Adenylyl sulfate => 3'-Phosphoadenylyl sulfate. ATP + Adenylyl sulfate <=> ADP + 3'-Phosphoadenylyl sulfate (R00509, EC 2.7.1.25). Catalysed by adenylylsulfate kinase: cysC (INR76_09830).

Modules complete in this genome:
- De novo purine biosynthesis, PRPP + glutamine => IMP (M00048)
- Adenine ribonucleotide biosynthesis, IMP => ADP,ATP (M00049)
- Guanine ribonucleotide biosynthesis, IMP => GDP,GTP (M00050)
- Deoxyribonucleotide biosynthesis, ADP/GDP/CDP/UDP => dATP/dGTP/dCTP/dUTP (M00053)
- PRPP biosynthesis, ribose-5P => PRPP (M00005)
